MapMan bin: Protein homeostasis > protein quality control > ER Quality Control (ERQC) machinery
Species: Manihot esculenta
Database: MapMan bin assignment (MapMan store resource 540)
Identifier: 19.1.1
Parent bin: Protein homeostasis > protein quality control
Child terms with annotated genes: Protein homeostasis > protein quality control > ER Quality Control (ERQC) machinery > calnexin/calreticulin chaperone system (10); Protein homeostasis > protein quality control > ER Quality Control (ERQC) machinery > BiP chaperone system (14)

Protein homeostasis > protein quality control > ER Quality Control (ERQC) machinery > calnexin/calreticulin chaperone system (10):
LOC110601605 LOC110605198 LOC110611667 LOC110617417 LOC110618139 LOC110619942 LOC110624744 LOC110626833 LOC110629103 LOC110631396

Protein homeostasis > protein quality control > ER Quality Control (ERQC) machinery > BiP chaperone system (14):
- LOC110602123 (heat shock 70 kDa protein 16)
- LOC110603093 (chaperone protein dnaJ 50)
- LOC110604084 (stromal cell-derived factor 2-like protein)
- LOC110610426 (heat shock 70 kDa protein 16)
- LOC110611981 (stromal cell-derived factor 2-like protein)
- LOC110613113 (dnaJ protein ERDJ3B)
- LOC110614116 (heat shock 70 kDa protein 14)
- LOC110614343 (dnaJ protein ERDJ3B)
- LOC110620085 (dnaJ protein P58IPK homolog)
- LOC110621144 (uncharacterized LOC110621144)
- LOC110621235 (dnaJ protein ERDJ3A)
- LOC110622577 (heat shock 70 kDa protein 17)
- LOC110622856 (dnaJ protein P58IPK homolog)
- LOC110626210 (heat shock 70 kDa protein 15)
